Gluconeogenesis in Burkholderia seminalis

Class: Carbohydrate biosynthesis. Proteins placed by automatic annotation (unreviewed entries).

Member: phosphoenolpyruvate carboxykinase (GTP) (EC 4.1.1.32). Genes: pckG (DT99_023715, A0A8A8D650)
  oxaloacetate + GTP = phosphoenolpyruvate + GDP + CO2 [RHEA:10388]
Member: pyruvate, water dikinase (EC 2.7.9.2). Genes: ppsA (DT99_010630, A0A8A8CQJ6)
  pyruvate + ATP + H2O = phosphoenolpyruvate + AMP + phosphate + 2 H(+) [RHEA:11364]
Member: glucose-6-phosphate isomerase (EC 5.3.1.9). Genes: pgi (DT99_010180, A0A8A8CZA8)
  alpha-D-glucose 6-phosphate = beta-D-fructose 6-phosphate [RHEA:11816]
Member: triose-phosphate isomerase (EC 5.3.1.1). Genes: tpiA (DT99_012015, A0A8A8CTU4)
  D-glyceraldehyde 3-phosphate = dihydroxyacetone phosphate [RHEA:18585]
